Chromatin organisation > post-translational histone modification > histone deacetylation > HD1 histone deacetylase family > class-I histone deacetylase activities > histone deacetylase (HDA8)
Digitaria exilis, MapMan bin assignment (PLAZA 5.0)

Identifier: 12.3.2.1.1.3
Parent bin: Chromatin organisation > post-translational histone modification > histone deacetylation > HD1 histone deacetylase family > class-I histone deacetylase activities

Genes assigned to this bin (14):
Dexi1B01G0008840, Dexi4B01G0015880, Dexi8B01G0005760, Dexi6A01G0011430, Dexi7B01G0006680, Dexi6B01G0009500, Dexi3A01G0022570, Dexi5A01G0018430, Dexi8A01G0006790, Dexi4A01G0016070, Dexi3B01G0023260, Dexi5B01G0018700, Dexi7A01G0005770, Dexi1A01G0009130
